# Multi-process regulation > calcium-dependent signalling > calcium sensor and kinase (CCaMK)

Organism: Sorghum bicolor
Source: MapMan bin assignment (PLAZA 5.0)

Genes assigned to this bin (1):
- LOC8064977 (calcium and calcium/calmodulin-dependent serine/threonine-protein kinase)

Identifier: 27.7.5
Parent bin: Multi-process regulation > calcium-dependent signalling
